MapMan bin: Cellular respiration > tricarboxylic acid cycle > 2-oxoglutarate dehydrogenase complex > component E2
Species: Anthoceros agrestis
Database: MapMan bin assignment (PLAZA 5.0)
Identifier: 2.3.4.2
Parent bin: Cellular respiration > tricarboxylic acid cycle > 2-oxoglutarate dehydrogenase complex

Genes assigned to this bin (1):
- AagrBONN_evm.TU.Sc2ySwM_117.937
